Pathway: Aminoacyl-tRNA biosynthesis - Duffyella gerundensis
KEGG pathway ege00970
Organism: Duffyella gerundensis (Prokaryotes > Bacteria > Enterobacteria > Duffyella)
The steps and any description are KEGG's general ones. This genome's genes are matched to them by orthology.
Class: Genetic Information Processing > Translation

Reactions
L-Tyrosine => L-Tyrosyl-tRNA(Tyr). ATP + L-Tyrosine + tRNA(Tyr) <=> AMP + Diphosphate + L-Tyrosyl-tRNA(Tyr) (R02918, EC 6.1.1.1). Catalysed by tyrosyl-tRNA synthetase: tyrS (EM595_1711).
L-Alanine => L-Alanyl-tRNA. ATP + L-Alanine + tRNA(Ala) <=> AMP + Diphosphate + L-Alanyl-tRNA (R03038, EC 6.1.1.7). Catalysed by alanyl-tRNA synthetase: alaS (EM595_2789).
L-Arginine => L-Arginyl-tRNA(Arg). ATP + L-Arginine + tRNA(Arg) <=> AMP + Diphosphate + L-Arginyl-tRNA(Arg) (R03646, EC 6.1.1.19). Catalysed by arginyl-tRNA synthetase: argS (EM595_2150).
L-Asparagine => L-Asparaginyl-tRNA(Asn). ATP + L-Asparagine + tRNA(Asn) <=> AMP + Diphosphate + L-Asparaginyl-tRNA(Asn) (R03648, EC 6.1.1.22). Catalysed by asparaginyl-tRNA synthetase: asnS (EM595_1309).
L-Asparaginyl-tRNA(Asn) => L-Aspartyl-tRNA(Asn). L-Asparaginyl-tRNA(Asn) + L-Glutamate + Orthophosphate + ADP <=> L-Aspartyl-tRNA(Asn) + L-Glutamine + ATP + H2O (R04212, EC 6.3.5.6). Catalysed by aspartyl-tRNA(Asn)/glutamyl-tRNA(Gln) amidotransferase subunit A: EM595_p0253.
L-Cysteine => L-Cysteinyl-tRNA(Cys). ATP + L-Cysteine + tRNA(Cys) <=> AMP + Diphosphate + L-Cysteinyl-tRNA(Cys) (R03650, EC 6.1.1.16). Catalysed by cysteinyl-tRNA synthetase: cysS (EM595_1034).
L-Glutamine => Glutaminyl-tRNA. ATP + L-Glutamine + tRNA(Gln) <=> AMP + Diphosphate + Glutaminyl-tRNA (R03652, EC 6.1.1.18). Catalysed by glutaminyl-tRNA synthetase: glnS (EM595_1090).
Glutaminyl-tRNA => L-Glutamyl-tRNA(Gln). Glutaminyl-tRNA + L-Glutamate + Orthophosphate + ADP <=> L-Glutamyl-tRNA(Gln) + L-Glutamine + ATP + H2O (R03905, EC 6.3.5.7). Catalysed by aspartyl-tRNA(Asn)/glutamyl-tRNA(Gln) amidotransferase subunit A: EM595_p0253.
Glycine => Glycyl-tRNA(Gly). ATP + Glycine + tRNA(Gly) <=> AMP + Diphosphate + Glycyl-tRNA(Gly) (R03654, EC 6.1.1.14). Catalysed by glycyl-tRNA synthetase alpha chain: glyQ (EM595_3404); glycyl-tRNA synthetase beta chain: glyS (EM595_3403).
L-Histidine => L-Histidyl-tRNA(His). ATP + L-Histidine + tRNA(His) <=> AMP + Diphosphate + L-Histidyl-tRNA(His) (R03655, EC 6.1.1.21). Catalysed by histidyl-tRNA synthetase: hisS (EM595_2673).
L-Isoleucine => L-Isoleucyl-tRNA(Ile). ATP + L-Isoleucine + tRNA(Ile) <=> AMP + Diphosphate + L-Isoleucyl-tRNA(Ile) (R03656, EC 6.1.1.5). Catalysed by isoleucyl-tRNA synthetase: ileS (EM595_0681).
L-Leucine => L-Leucyl-tRNA. ATP + L-Leucine + tRNA(Leu) <=> AMP + Diphosphate + L-Leucyl-tRNA (R03657, EC 6.1.1.4). Catalysed by leucyl-tRNA synthetase: leuS (EM595_1070).
L-Lysine => L-Lysyl-tRNA. ATP + L-Lysine + tRNA(Lys) <=> AMP + Diphosphate + L-Lysyl-tRNA (R03658, EC 6.1.1.6). Catalysed by lysyl-tRNA synthetase, class II: lysS (EM595_2881).
L-Methionine => L-Methionyl-tRNA. ATP + L-Methionine + tRNA(Met) <=> AMP + Diphosphate + L-Methionyl-tRNA (R03659, EC 6.1.1.10). Catalysed by methionyl-tRNA synthetase: metG (EM595_2421).
L-Methionyl-tRNA + 10-Formyltetrahydrofolate <=> Tetrahydrofolate + N-Formylmethionyl-tRNA (R03940, EC 2.1.2.9). Catalysed by methionyl-tRNA formyltransferase: fmt (EM595_0399).
L-Phenylalanine => L-Phenylalanyl-tRNA(Phe). ATP + L-Phenylalanine + tRNA(Phe) <=> AMP + Diphosphate + L-Phenylalanyl-tRNA(Phe) (R03660, EC 6.1.1.20). Catalysed by phenylalanyl-tRNA synthetase alpha chain: pheS (EM595_1665); phenylalanyl-tRNA synthetase beta chain: pheT (EM595_1666).
L-Proline => L-Prolyl-tRNA(Pro). ATP + L-Proline + tRNA(Pro) <=> AMP + Diphosphate + L-Prolyl-tRNA(Pro) (R03661, EC 6.1.1.15). Catalysed by prolyl-tRNA synthetase: proS (EM595_0827).
L-Serine => L-Seryl-tRNA(Ser). ATP + L-Serine + tRNA(Ser) <=> AMP + Diphosphate + L-Seryl-tRNA(Ser) (R03662, EC 6.1.1.11). Catalysed by seryl-tRNA synthetase: serS (EM595_1280).
L-Threonine => L-Threonyl-tRNA(Thr). ATP + L-Threonine + tRNA(Thr) <=> AMP + Diphosphate + L-Threonyl-tRNA(Thr) (R03663, EC 6.1.1.3). Catalysed by threonyl-tRNA synthetase: thrS (EM595_1661).
L-Tryptophan => L-Tryptophanyl-tRNA(Trp). ATP + L-Tryptophan + tRNA(Trp) <=> AMP + Diphosphate + L-Tryptophanyl-tRNA(Trp) (R03664, EC 6.1.1.2). Catalysed by tryptophanyl-tRNA synthetase: trpS (EM595_0332).
L-Valine => L-Valyl-tRNA(Val). ATP + L-Valine + tRNA(Val) <=> AMP + Diphosphate + L-Valyl-tRNA(Val) (R03665, EC 6.1.1.9). Catalysed by valyl-tRNA synthetase: valS (EM595_0581).
L-Aspartate => L-Aspartyl-tRNA(Asp). tRNA(Asp) + L-Aspartate + ATP <=> L-Aspartyl-tRNA(Asp) + Diphosphate + AMP (R05577, EC 6.1.1.12). Catalysed by aspartyl-tRNA synthetase: aspS (EM595_2138).
L-Glutamate => L-Glutamyl-tRNA(Glu). tRNA(Glu) + L-Glutamate + ATP <=> L-Glutamyl-tRNA(Glu) + Diphosphate + AMP (R05578, EC 6.1.1.17). Catalysed by glutamyl-tRNA synthetase: gltX (EM595_2596).
L-Serine => L-Seryl-tRNA(Sec). ATP + L-Serine + tRNA(Sec) <=> AMP + Diphosphate + L-Seryl-tRNA(Sec) (R08218, EC 6.1.1.11). Catalysed by seryl-tRNA synthetase: serS.
L-Seryl-tRNA(Sec) => L-Selenocysteinyl-tRNA(Sec). L-Seryl-tRNA(Sec) + Selenophosphoric acid <=> L-Selenocysteinyl-tRNA(Sec) + Orthophosphate (R08219, EC 2.9.1.1). Catalysed by L-seryl-tRNA(Ser) seleniumtransferase: selA (EM595_3056).

Other genes on the map
EM595_t003: tRNA-Ala [K14218]
EM595_t007: tRNA-Ala [K14218]
EM595_t048: tRNA-Ala [K14218]
EM595_t049: tRNA-Ala [K14218]
EM595_t054: tRNA-Ala [K14218]
EM595_t020: tRNA-Arg [K14219]
EM595_t047: tRNA-Arg [K14219]
EM595_t056: tRNA-Arg [K14219]
EM595_t057: tRNA-Arg [K14219]
EM595_t058: tRNA-Arg [K14219]
EM595_t076: tRNA-Arg [K14219]
EM595_t043: tRNA-Asn [K14220]
EM595_t044: tRNA-Asn [K14220]
EM595_t045: tRNA-Asn [K14220]
EM595_t004: tRNA-Asp [K14221]
EM595_t017: tRNA-Asp [K14221]
EM595_t018: tRNA-Asp [K14221]
EM595_t034: tRNA-Cys [K14222]
EM595_t021: tRNA-Gln [K14223]
EM595_t022: tRNA-Gln [K14223]
EM595_t024: tRNA-Gln [K14223]
EM595_t025: tRNA-Gln [K14223]
EM595_t001: tRNA-Glu [K14224]
EM595_t016: tRNA-Glu [K14224]
EM595_t067: tRNA-Glu [K14224]
EM595_t072: tRNA-Glu [K14224]
EM595_t033: tRNA-Gly [K14225]
EM595_t063: tRNA-Gly [K14225]
EM595_t064: tRNA-Gly [K14225]
EM595_t065: tRNA-Gly [K14225]
EM595_t069: tRNA-Gly [K14225]
EM595_t075: tRNA-His [K14226]
EM595_t002: tRNA-Ile [K14227]
EM595_t006: tRNA-Ile [K14227]
EM595_t055: tRNA-Ile [K14227]
EM595_t009: tRNA-Leu [K14228]
EM595_t012: tRNA-Leu [K14228]
EM595_t013: tRNA-Leu [K14228]
EM595_t014: tRNA-Leu [K14228]
EM595_t015: tRNA-Leu [K14228]
EM595_t026: tRNA-Leu [K14228]
EM595_t035: tRNA-Leu [K14228]
EM595_t074: tRNA-Leu [K14228]
EM595_t028: tRNA-Lys [K14229]
EM595_t029: tRNA-Lys [K14229]
EM595_t030: tRNA-Lys [K14229]
EM595_t053: tRNA-Lys [K14229]
EM595_t010: tRNA-Met [K14230]
EM595_t011: tRNA-Met [K14230]
EM595_t023: tRNA-Met [K14230]
EM595_t027: tRNA-Met [K14230]
EM595_t060: tRNA-Met [K14230]
EM595_t061: tRNA-Met [K14230]
EM595_t062: tRNA-Phe [K14231]
EM595_t066: tRNA-Phe [K14231]
EM595_t046: tRNA-Pro [K14232]
EM595_t073: tRNA-Pro [K14232]
EM595_t077: tRNA-Pro [K14232]
EM595_t031: tRNA-Ser [K14233]
EM595_t032: tRNA-Ser [K14233]
EM595_t042: tRNA-Ser [K14233]
EM595_t059: tRNA-Ser [K14233]
EM595_t008: tRNA-Thr [K14234]
EM595_t019: tRNA-Thr [K14234]
EM595_t068: tRNA-Thr [K14234]
EM595_t071: tRNA-Thr [K14234]
EM595_t005: tRNA-Trp [K14235]
EM595_t040: tRNA-Tyr [K14236]
EM595_t041: tRNA-Tyr [K14236]
EM595_t070: tRNA-Tyr [K14236]
EM595_t037: tRNA-Val [K14237]
EM595_t038: tRNA-Val [K14237]
EM595_t039: tRNA-Val [K14237]
EM595_t050: tRNA-Val [K14237]
EM595_t051: tRNA-Val [K14237]
EM595_t052: tRNA-Val [K14237]
